Pyruvate fermentation to lactate in Microbacterium sorbitolivorans

Class: Fermentation. Proteins placed by automatic annotation (unreviewed entries).

Sub-pathway: (S)-lactate from pyruvate
Step 1 of 1: L-lactate dehydrogenase (EC 1.1.1.27). Genes: ldh (DTO57_13930, A0A367XVG1)
  (S)-lactate + NAD(+) = pyruvate + NADH + H(+) [RHEA:23444]
